fatty acid β-oxidation III (unsaturated, odd number)

Organism: Zea mays CML52
Source: MaizeGDB_E2P2_CML52 E2P2 pathway table (computationally predicted pathway/genome database)

Reaction steps:
1. a (3Z)-3-enoyl-CoA => a (2E)-2-enoyl-CoA (EC 5.3.3.8; ENOYL-COA-DELTA-ISOM-RXN)
   enzyme: Delta(3)-Delta(2)-enoyl-CoA isomerase, encoded by Zm00019ab116650, Zm00019ab193540, Zm00019ab227250, Zm00019ab227260, Zm00019ab273940, Zm00019ab281350, Zm00019ab313250, Zm00019ab326080, Zm00019ab328490, Zm00019ab364730, Zm00019ab410090

Genes (11): Zm00019ab116650, Zm00019ab193540, Zm00019ab227250, Zm00019ab227260, Zm00019ab273940, Zm00019ab281350, Zm00019ab313250, Zm00019ab326080, Zm00019ab328490, Zm00019ab364730, Zm00019ab410090

Identifier: PWY-5137
Pathway class: Fatty Acid Degradation
Evidence in the reference record: experimental

Summary (from the reference record of this pathway):
When fatty acids that contain a cis-double bond on odd-numbered carbons are processed by short-chain acyl-CoA oxidase, the first enzyme of the peroxisomal/glyoxisomal β-oxidation pathway of plants (see fatty acid β-oxidation II (peroxisome)), they are converted to a (3Z)-3-enoyl-CoA. These compounds must be converted to a (2E)-2-enoyl-CoA before they can be processed further [PMID 11755682]. The conversion is catalyzed by delta-3, delta2-enoyl-CoA isomerase, an activity of the multifunction protein (MFP). Such a monofunctional protein having delta-3, delta2-enoyl-CoA isomerase activity has been isolated from cucumber peroxisomes [PMID 2013292].
